PCDHB4
Organism: Pan troglodytes
Protein name: Protocadherin beta-4

Receptors in cell-cell communication lists:
PCDHB4 (Protocadherin beta-4): listed by ConnectomeDB2025; inferred from the human pair; PMID 25171406